Oribacterium_sp._NK2B42_[OrispNK2B42_FD]-draft (thh32/MiMiC2): dipicolinate biosynthesis
Organism: Oribacterium sp. NK2B42
3 reactions and 2 genes.

reaction | equation | compartment | EC | gene rule | PMID
rxn00337_c0: ATP:L-aspartate 4-phosphotransferase | ATP + L-Aspartate ⇌ ADP + 4-Phospho-L-aspartate | cytosol | 2.7.2.4 | - | -
rxn01643_c0: L-Aspartate-4-semialdehyde:NADP+ oxidoreductase (phosphorylating) | Phosphate + NADP + L-Aspartate4-semialdehyde ⇌ H+ + NADPH + 4-Phospho-L-aspartate | cytosol | 1.2.1.11 | scaffold00007_24863_25870 | -
rxn01644_c0: L-Aspartate-4-semialdehyde hydro-lyase (adding pyruvate and cyclizing) | Pyruvate + L-Aspartate4-semialdehyde → H2O + H+ + (2S,4S)-4-Hydroxy-2,3,4,5-tetrahydrodipicolinate | cytosol | 4.3.3.7, 4.2.1.52 | scaffold00009_1209_340 | -